A KEGG organism pathway
Organism: Pseudomonas citronellolis (Prokaryotes > Bacteria > other Gammaproteobacteria > Pseudomonas)
The steps and any description are KEGG's general ones. This genome's genes are matched to them by orthology.

[Reactions]
- 1D-myo-Inositol 3-phosphate => myo-Inositol. 1D-myo-Inositol 3-phosphate + H2O <=> myo-Inositol + Orthophosphate (R01187, EC 3.1.3.25). Catalysed by myo-inositol-1(or 4)-monophosphatase: suhB (PcP3B5_49980).
- Inositol 1-phosphate => myo-Inositol. Inositol 1-phosphate + H2O <=> myo-Inositol + Orthophosphate (R01185, EC 3.1.3.25). Catalysed by myo-inositol-1(or 4)-monophosphatase: suhB.
- 3-Oxopropanoate => Acetyl-CoA. 3-Oxopropanoate + CoA + NAD+ <=> Acetyl-CoA + CO2 + NADH + H+ (R00705, EC 1.2.1.18, 1.2.1.27). Catalysed by malonate-semialdehyde dehydrogenase (acetylating) / methylmalonate-semialdehyde dehydrogenase: mmsA_1 (PcP3B5_28110), mmsA_2 (PcP3B5_28560), mmsA_3 (PcP3B5_61500).
- 3-Oxopropanoate => Acetyl-CoA. 3-Oxopropanoate + CoA + NADP+ <=> Acetyl-CoA + CO2 + NADPH + H+ (R00706, EC 1.2.1.18). Catalysed by malonate-semialdehyde dehydrogenase (acetylating) / methylmalonate-semialdehyde dehydrogenase: mmsA_1, mmsA_2, mmsA_3.
- Glycerone phosphate => D-Glyceraldehyde 3-phosphate. D-Glyceraldehyde 3-phosphate <=> Glycerone phosphate (R01015, EC 5.3.1.1). Catalysed by triosephosphate isomerase (TIM): tpiA (PcP3B5_54230).
- myo-Inositol 4-phosphate => myo-Inositol. myo-Inositol 4-phosphate + H2O <=> myo-Inositol + Orthophosphate (R01186, EC 3.1.3.25). Catalysed by myo-inositol-1(or 4)-monophosphatase: suhB.

The pathway described above: Inositol phosphate metabolism - Pseudomonas citronellolis
KEGG pathway pcq00562
Class: Metabolism > Carbohydrate metabolism
